Lipoprotein biosynthesis (signal peptide cleavage) in Rhodovulum marinum

Class: Protein modification. Proteins placed by automatic annotation (unreviewed entries).

Other members. Genes: lspA (EV662_11258, A0A4R2PU20), lspA (EV662_11039, A0A4R2PZI7)
